EMBL GEMs Caballeronia glathei DSM 50014: Membrane bioenergetics
Organism: Caballeronia glathei DSM 50014
3 reactions and 2 genes.
The model file names no subsystems; reactions are grouped by the subsystem or pathway that their identifiers have in BiGG, VMH, KEGG or MetaCyc, so a group may be only a fragment of its pathway.

reaction | equation | compartment | EC | gene rule | PMID
FMNRy: FMN reductase  NADPH dependent | FMN + H+ + NADPH → NADP+ + Flavin mononucleotide reduced | cytosol | - | - | -
CYTB_B3: Menauinol oxidase  72 protons | 4 H+ [cytosol] + 0.5 O2 [cytosol] + Menaquinol 7 [cytosol] → H2O [cytosol] + 4 H+ [extracellular space] + Menaquinone 7 [cytosol] | several | - | - | -
NADH4: NADH dehydrogenase  Menaquinone 7  no proton | H+ + NADH + Menaquinone 7 → NAD+ + Menaquinol 7 | cytosol | - | WP_035938888.1 or WP_051672984.1 | -